Organism: Thioalkalivibrio nitratireducens DSM 14787. Proteins placed by automatic annotation (unreviewed entries).

Sub-pathway: (S)-malate from isocitrate
Step 2 of 2: malate synthase (EC 2.3.3.9). Genes: glcB [H] (TVNIR_2240, L0DZW2)
  glyoxylate + acetyl-CoA + H2O = (S)-malate + CoA + H(+) [RHEA:18181]

Pathway: glyoxylate cycle (carbohydrate metabolism) in Thioalkalivibrio nitratireducens DSM 14787.
